Cysteine and methionine metabolism in Plasmodium berghei (strain Anka)
Subsystem of Path2Models BMID000000141731, a genome-scale metabolic model of Plasmodium berghei (strain Anka). It holds 22 reactions and 10 genes.
The model assigns no subsystems; reactions are grouped by the KEGG pathway of their KEGG reaction, so a group may be only a fragment of its pathway. Arrows are two-way because the pipeline did not curate directions.

reaction | equation | compartment | EC | gene rule | PMID
MNXR578_i: S-Adenosyl-L-homocysteine hydrolase | S-adenosyl-L-homocysteine + H2O <-> homocysteine zwitterion + adenosine | intracellular | 3.3.1.1 | PB000246_02_0 or MetaCyc_PB000246_02_0_MONOMER | -
MNXR1363_i: L-serine hydro-lyase (adding homocysteine; L-cystathionine-forming) | H2O + L-cystathionine dizwitterion <-> homocysteine zwitterion + L-serine | intracellular | 4.2.1.22 | - | -
MNXR7613_i: 5-Methyltetrahydropteroyltri-L-glutamate:L-homocysteine S-methyltransferase | homocysteine zwitterion + 5-methyltetrahydropteroyltri-L-glutamate(4-) <-> tetrahydropteroyltri-L-glutamate(4-) + L-methionine zwitterion | intracellular | 2.1.1.14 | - | -
MNXR3487_i: ATP:L-methionine S-adenosyltransferase | H2O + ATP + L-methionine zwitterion <-> diphosphate(3-) + S-adenosyl-L-methionine + phosphate | intracellular | 2.5.1.6 | PB000151_03_0 or MetaCyc_PB000151_03_0_MONOMER | -
MNXR59724_i: S-Adenosyl-L-methionine:DNA (cytosine-5-)-methyltransferase | H(+) + a DNA 5-methylcytosine + S-adenosyl-L-homocysteine <-> DNA-Cytosines + S-adenosyl-L-methionine | intracellular | 2.1.1.37 | PB000703_00_0 | -
MNXR5646_i: S-adenosyl-L-methionine methylthioadenosine-lyase (1-aminocyclopropane-1-carboxylate-forming) | H(+) + 1-aminocyclopropanecarboxylic acid zwitterion + 5'-S-methyl-5'-thioadenosine <-> S-adenosyl-L-methionine | intracellular | 4.4.1.14 | - | -
MNXR484_i: S-adenosyl-L-methionine carboxy-lyase [(5-deoxy-5-adenosyl)(3-aminopropyl)methylsulfonium-forming] | H(+) + S-adenosyl-L-methionine <-> CO(2) + S-adenosylmethioninaminium | intracellular | 4.1.1.50 | MetaCyc_PB000516_03_0_MONOMER | -
MNXR4892_i: S-adenosylmethioninamine:putrescine 3-aminopropyltransferase | H(+) + spermidine(3+) + 5'-S-methyl-5'-thioadenosine <-> putrescine + S-adenosylmethioninaminium | intracellular | 2.5.1.16 | PB000058_03_0 or MetaCyc_PB000058_03_0_MONOMER | -
MNXR4895_i: S-adenosylmethioninamine:spermidine 3-aminopropyltransferase | H(+) + 5'-S-methyl-5'-thioadenosine + spermine(4+) <-> spermidine(3+) + S-adenosylmethioninaminium | intracellular | 2.5.1.16, 2.5.1.22 | PB000058_03_0 | -
MNXR8187_i: 1-aminocyclopropane-1-carboxylate oxygenase (ethylene-forming) | CO(2) + 2 H2O + L-dehydroascorbate + hydrogen cyanide + ethene <-> 1-aminocyclopropanecarboxylic acid zwitterion + ascorbate + dioxygen | intracellular | 1.14.17.4 | - | -
MNXR57228_i: 1,2-dihydroxy-5-(methylthio)pent-1-en-3-one:oxygen oxidoreductase (formate-forming) | H(+) + 4-methylthio-2-oxobutanoate + formate <-> dioxygen + 1,2-dihydroxy-3-keto-5-methylthiopentene | intracellular | 1.13.11.54 | - | -
MNXR57244_i: 2-hydroxy-5-(methylthio)-3-oxopent-1-enyl phosphate phosphohydrolase | H2O + 5-(methylsulfanyl)-2,3-dioxopentyl phosphate(2-) <-> H(+) + 1,2-dihydroxy-3-keto-5-methylthiopentene + phosphate | intracellular | 3.1.3.77, 3.1.3.87 | - | -
MNXR1352_i: L-Cysteine:oxygen oxidoreductase | H(+) + 3-sulfino-L-alanine <-> dioxygen + L-cysteine zwitterion | intracellular | 1.13.11.20 | - | -
MNXR1358_i: L-cystathionine cysteine-lyase (deaminating; 2-oxobutanoate-forming) | H2O + L-cystathionine dizwitterion <-> NH4(+) + 2-oxobutanoate + L-cysteine zwitterion | intracellular | 4.4.1.1 | - | -
MNXR4845_i: O-Succinyl-L-homoserine succinate-lyase (deaminating; 2-oxobutanoate-forming) | H(+) + H2O + O-succinyl-L-homoserinate(1-) <-> 2 H(+) + NH4(+) + 2-oxobutanoate + succinate(2-) | intracellular | 2.5.1.48, 4.2.99.9 | - | -
MNXR7341_i: N-Formyl-L-methionine amidohydrolase | H2O + N-formyl-L-methioninate <-> formate + L-methionine zwitterion | intracellular | 3.5.1.31 | MetaCyc_PB001056_00_0_MONOMER | -
MNXR54916_i: R04861 | H(+) + pyruvate + HSO(3)(-) <-> H(+) + H2O + 3-sulfinyl-pyruvate | intracellular | - | - | -
MNXR54915_i: 3-sulfino-L-alanine:2-oxoglutarate aminotransferase | 2-oxoglutarate + 3-sulfino-L-alanine <-> 3-sulfinyl-pyruvate + L-glutamate | intracellular | 2.6.1.-, 2.6.1.1 | MetaCyc_PB000902_01_0_MONOMER | -
MNXR3650_i: 5-Methylthio-5-deoxy-D-ribose-1-phosphate ketol-isomerase | S-methyl-5-thio-alpha-D-ribose 1-phosphate(2-) <-> S-methyl-5-thio-D-ribulose 1-phosphate(2-) | intracellular | 5.3.1.23 | - | -
MNXR3469_i: S-methyl-5-thio-D-ribulose-1-phosphate hydro-lyase | H2O + 5-(methylsulfanyl)-2,3-dioxopentyl phosphate(2-) <-> S-methyl-5-thio-D-ribulose 1-phosphate(2-) | intracellular | 4.2.1.109 | - | -
MNXR55736_i: ATP:S5-methyl-5-thio-D-ribose 1-phosphotransferase | H(+) + S-methyl-5-thio-alpha-D-ribose 1-phosphate(2-) + ADP <-> ATP + 5-S-methyl-5-thio-alpha-D-ribofuranose | intracellular | 2.7.1.100 | - | -
MNXR55735_i: Methylthioadenosine methylthioribohydrolase | adenine + 5-S-methyl-5-thio-alpha-D-ribofuranose <-> 5'-S-methyl-5'-thioadenosine + H2O | intracellular | 3.2.2.16, 3.2.2.9 | - | -